EMBL GEMs Paenibacillus larvae subsp larvae ATCC 9545: Nucleotide Salvage Pathway
Organism: Paenibacillus larvae subsp larvae ATCC 9545
84 reactions and 42 genes.
The model file names no subsystems; reactions are grouped by the subsystem or pathway that their identifiers have in BiGG, VMH, KEGG or MetaCyc, so a group may be only a fragment of its pathway.

reaction | equation | compartment | EC | gene rule | PMID
ADK1: Adenylate kinase | AMP + ATP <=> 2 ADP | cytosol | 2.7.4.3 | WP_024095374.1 | -
ADK3: Adentylate kinase (GTP) | AMP + GTP <=> ADP + GDP | cytosol | 2.7.4.4 | WP_023483567.1 | -
ADNCYC: Adenylate cyclase | ATP => CAMP + Diphosphate | cytosol | 4.6.1.1 | - | -
PDE1: 3',5'-cyclic-nucleotide phosphodiesterase | CAMP + H2O => AMP + H+ | cytosol | 3.1.4.53 | WP_023484445.1 | -
ATPHs: ATP amine hydrolysis (spontaneous) | ATP + H+ + H2O => ITP + Ammonium | cytosol | 3.5.4.18 | none (spontaneous) | -
NTP10: Nucleoside-triphosphatase (ITP) | H2O + ITP => H+ + IDP + Phosphate | cytosol | 3.6.1.5 | WP_023482997.1 | -
NTPP9: Nucleoside triphosphate pyrophosphorylase (itp) | H2O + ITP => H+ + IMP + Diphosphate | cytosol | 3.6.1.8 | WP_023482230.1 or WP_023484299.1 | -
CYTK1: Cytidylate kinase (CMP) | ATP + CMP <=> ADP + CDP | cytosol | 2.7.4.25 | WP_036657884.1 | -
NDPK3: Nucleoside-diphosphate kinase (ATP:CDP) | ATP + CDP <=> ADP + CTP | cytosol | 2.7.4.6 | WP_036657899.1 | -
NTP5: Nucleoside-triphosphatase (CTP) | CTP + H2O => CDP + H+ + Phosphate | cytosol | 3.6.1.5 | WP_023482997.1 | -
RNDR3: Ribonucleoside-diphosphate reductase (CDP) | CDP + Reduced thioredoxin => DCDP + H2O + Oxidized thioredoxin | cytosol | 1.17.4.1 | WP_023483303.1 or WP_077585217.1 or (WP_023483099.1 and WP_046655160.1) | -
CYTK2: Cytidylate kinase (dCMP) | ATP + DCMP <=> ADP + DCDP | cytosol | 2.7.4.25 | WP_036657884.1 | -
NDPK7: Nucleoside-diphosphate kinase (ATP:dCDP) | ATP + DCDP <=> ADP + DCTP | cytosol | 2.7.4.6 | WP_036657899.1 | -
NTPP3: Nucleoside triphosphate pyrophosphorylase (dctp) | DCTP + H2O => DCMP + H+ + Diphosphate | cytosol | 3.6.1.65 | WP_023482230.1 or WP_077584962.1 | -
NTD3: 5'-nucleotidase (dCMP) | DCMP + H2O => Deoxycytidine + Phosphate | cytosol | 3.1.3.89 | WP_023484380.1 | -
DCYTD: Deoxycytidine deaminase | Deoxycytidine + H+ + H2O => Deoxyuridine + Ammonium | cytosol | 3.5.4.5 | WP_023483685.1 | -
DURIK1: Deoxyuridine kinase (ATP:Deoxyuridine) | ATP + Deoxyuridine => ADP + DUMP + H+ | cytosol | 2.7.1.21 | WP_036655837.1 | -
NTD1: 5'-nucleotidase (dUMP) | DUMP + H2O => Deoxyuridine + Phosphate | cytosol | 3.1.3.89 | WP_023484143.1 or WP_023484380.1 | -
DURIPP: Deoxyuridine phosphorylase | Deoxyuridine + Phosphate <=> 2-Deoxy-D-ribose 1-phosphate + Uracil | cytosol | 2.4.2.4 | WP_036656058.1 | -
PUNP2: Purine-nucleoside phosphorylase (Deoxyadenosine) | Deoxyadenosine + Phosphate <=> 2-Deoxy-D-ribose 1-phosphate + Adenine | cytosol | 2.4.2.1 | WP_077585293.1 | -
PUNP4: Purine-nucleoside phosphorylase (Deoxyguanosine) | Deoxyguanosine + Phosphate <=> 2-Deoxy-D-ribose 1-phosphate + Guanine | cytosol | 2.4.2.4 | WP_077585293.1 | -
PUNP6: Purine-nucleoside phosphorylase (Deoxyinosine) | Deoxyinosine + Phosphate <=> 2-Deoxy-D-ribose 1-phosphate + Hypoxanthine | cytosol | 2.4.2.4 | WP_077585293.1 | -
TMDPP: Thymidine phosphorylase | Phosphate + Thymidine <=> 2-Deoxy-D-ribose 1-phosphate + Thymine | cytosol | 2.4.2.4 | WP_023482583.1 or WP_036656058.1 | -
HXPRT: Hypoxanthine phosphoribosyltransferase (Hypoxanthine) | Hypoxanthine + 5-Phospho-alpha-D-ribose 1-diphosphate => IMP + Diphosphate | cytosol | 2.4.2.8 | WP_024095437.1 | -
PUNP5: Purine-nucleoside phosphorylase (Inosine) | Inosine + Phosphate <=> Hypoxanthine + Alpha-D-Ribose 1-phosphate | cytosol | 2.4.2.15 | WP_077585293.1 | -
PUNP1: Purine-nucleoside phosphorylase (Adenosine) | Adenosine + Phosphate <=> Adenine + Alpha-D-Ribose 1-phosphate | cytosol | 2.4.2.1 | WP_077585293.1 | -
ADPT: Adenine phosphoribosyltransferase | Adenine + 5-Phospho-alpha-D-ribose 1-diphosphate => AMP + Diphosphate | cytosol | 2.4.2.8 | WP_023482777.1 | -
PUNP3: Purine-nucleoside phosphorylase (Guanosine) | Guanosine + Phosphate <=> Guanine + Alpha-D-Ribose 1-phosphate | cytosol | 2.4.2.15 | WP_077585293.1 | -
GUAPRT: Guanine phosphoribosyltransferase | Guanine + 5-Phospho-alpha-D-ribose 1-diphosphate => GMP + Diphosphate | cytosol | 2.4.2.8 | WP_023482777.1 or WP_024095437.1 | -
GK1: Guanylate kinase (GMP:ATP) | ATP + GMP <=> ADP + GDP | cytosol | 2.7.4.8 | WP_023483567.1 or WP_036658764.1 | -
NTD9: 5'-nucleotidase (GMP) | GMP + H2O => Guanosine + Phosphate | cytosol | 3.1.3.5 | WP_023484380.1 | -
PUNP7: Purine-nucleoside phosphorylase (Xanthosine) | Phosphate + Xanthosine <=> Alpha-D-Ribose 1-phosphate + Xanthine | cytosol | 2.4.2.1 | WP_077585293.1 | -
PYNP2r: Pyrimidine-nucleoside phosphorylase (uracil) | Phosphate + Uridine <=> Alpha-D-Ribose 1-phosphate + Uracil | cytosol | 2.4.2.3 | WP_036656058.1 | -
UPPRT: Uracil phosphoribosyltransferase | 5-Phospho-alpha-D-ribose 1-diphosphate + Uracil => Diphosphate + UMP | cytosol | 2.4.2.9 | WP_023484046.1 or WP_023485568.1 | -
NTD2: 5'-nucleotidase (UMP) | H2O + UMP => Phosphate + Uridine | cytosol | 3.1.3.5 | WP_023484143.1 or WP_023484380.1 | -
URIK1: Uridine kinase  ATPUridine | ATP + Uridine => ADP + H+ + UMP | cytosol | 2.7.1.48 | WP_023482548.1 | -
UMPK: UMP kinase | ATP + UMP <=> ADP + UDP | cytosol | 2.7.4.4 | WP_024094262.1 or WP_036657884.1 | -
URIK2: Uridine kinase (GTP:Uridine) | GTP + Uridine => GDP + H+ + UMP | cytosol | 2.7.1.48 | WP_023482548.1 | -
XPPT: Xanthine phosphoribosyltransferase | 5-Phospho-alpha-D-ribose 1-diphosphate + Xanthine => Diphosphate + Xanthosine 5'-phosphate | cytosol | 2.4.2.8 | WP_023485063.1 | -
NTD10: 5'-nucleotidase (XMP) | H2O + Xanthosine 5'-phosphate => Phosphate + Xanthosine | cytosol | 3.1.3.5 | WP_023484380.1 | -
XTSNH: Xanthosine hydrolase | H2O + Xanthosine => D-Ribose + Xanthine | cytosol | 3.2.2.1 | WP_036655611.1 | -
TMDS: Thymidylate synthase | DUMP + 5,10-Methylenetetrahydrofolate => 7,8-Dihydrofolate + DTMP | cytosol | 2.1.1.45 | WP_023484891.1 | -
DTMPK: DTMP kinase | ATP + DTMP <=> ADP + DTDP | cytosol | 2.7.4.9 | WP_023482261.1 | -
NDPK4: Nucleoside-diphosphate kinase (ATP:dTDP) | ATP + DTDP <=> ADP + DTTP | cytosol | 2.7.4.6 | WP_036657899.1 | -
NTPP7: Nucleoside triphosphate pyrophosphorylase (dttp) | DTTP + H2O => DTMP + H+ + Diphosphate | cytosol | 3.6.1.19 | WP_023482230.1 | -
NTD5: 5'-nucleotidase (dTMP) | DTMP + H2O => Phosphate + Thymidine | cytosol | 3.1.3.89 | WP_023484143.1 or WP_023484380.1 | -
TMDK1: Thymidine kinase (ATP:thymidine) | ATP + Thymidine => ADP + DTMP + H+ | cytosol | 2.7.1.21 | WP_036655837.1 | -
URIDK2r: Uridylate kinase (dUMP) | ATP + DUMP <=> ADP + DUDP | cytosol | 2.7.4.9 | WP_023482261.1 or WP_024094262.1 or WP_036657884.1 | -
NDPK6: Nucleoside-diphosphate kinase (ATP:dUDP) | ATP + DUDP <=> ADP + DUTP | cytosol | 2.7.4.6 | WP_036657899.1 | -
DUTPDP: DUTP diphosphatase | DUTP + H2O => DUMP + H+ + Diphosphate | cytosol | 3.6.1.23 | WP_036654045.1 or WP_077585238.1 | -
NTPP4: Nucleoside triphosphate pyrophosphorylase (ctp) | CTP + H2O => CMP + H+ + Diphosphate | cytosol | 3.6.1.8 | WP_023482230.1 or WP_077584962.1 | -
DGUNC: Diguanylate cyclase | 2 GTP => 2 Diphosphate + Cyclic diguanosine monophosphate | cytosol | - | WP_023483783.1 or WP_023484788.1 or WP_024093255.1 or WP_036657447.1 or WP_051428117.1 | -
GTPHs: GTP amine hydrolysis (spontaneous) | GTP + H+ + H2O => Ammonium + XTP | cytosol | - | none (spontaneous) | -
NTPP11: Nucleoside triphosphate pyrophosphorylase (xtp) | H2O + XTP => H+ + Diphosphate + Xanthosine 5'-phosphate | cytosol | 3.6.1.66 | WP_023484299.1 | -
INSH: Inosine hydrolase | H2O + Inosine => Hypoxanthine + D-Ribose | cytosol | 3.2.2.8 | WP_036655611.1 | -
LDGUNPD: Linear diguanylate phosphodiesterase | H2O + 5-Phosphoguanylyl(3->5)guanosine => 2 GMP + H+ | cytosol | - | - | -
NDPK1: Nucleoside-diphosphate kinase (ATP:GDP) | ATP + GDP <=> ADP + GTP | cytosol | 2.7.4.6 | WP_036657899.1 | -
NDPK2: Nucleoside-diphosphate kinase (ATP:UDP) | ATP + UDP <=> ADP + UTP | cytosol | 2.7.4.6 | WP_036657899.1 | -
NTPP8: Nucleoside triphosphate pyrophosphorylase (utp) | H2O + UTP => H+ + Diphosphate + UMP | cytosol | 3.6.1.8 | WP_023482230.1 | -
NNATr: Nicotinate-nucleotide adenylyltransferase | ATP + H+ + Nicotinate D-ribonucleotide <=> Deamino-NAD+ + Diphosphate | cytosol | 2.7.7.18 | WP_023483869.1 | -
NTD4: 5'-nucleotidase (CMP) | CMP + H2O => Cytidine + Phosphate | cytosol | 3.1.3.91 | WP_023484380.1 | -
CYTD: Cytidine deaminase | Cytidine + H+ + H2O => Ammonium + Uridine | cytosol | 3.5.4.5 | WP_023483685.1 | -
CYTDK1: ATP:cytidine 5'-phosphotransferase | ATP + Cytidine => ADP + CMP + H+ | cytosol | 2.7.1.48 | WP_023482548.1 | -
CYTDK2: Cytidine kinase (GTP) | Cytidine + GTP => CMP + GDP + H+ | cytosol | 2.7.1.48 | WP_023482548.1 | -
NTD7: 5'-nucleotidase (AMP) | AMP + H2O => Adenosine + Phosphate | cytosol | 3.1.3.5 | WP_023484380.1 | -
NTP3: Nucleoside-triphosphatase (GTP) | GTP + H2O => GDP + H+ + Phosphate | cytosol | 3.6.5.6 | WP_023482997.1 | -
NTPP2: Nucleoside triphosphate pyrophosphorylase (gtp) | GTP + H2O => GMP + H+ + Diphosphate | cytosol | 3.6.1.8 | WP_023482230.1 or WP_023483522.1 | -
NTPP6: Nucleoside triphosphate pyrophosphorylase (atp) | ATP + H2O => AMP + H+ + Diphosphate | cytosol | 3.6.1.8 | WP_023482230.1 | -
NTPTP2: Nucleoside triphosphate tripolyhydrolase | GTP + H2O => Guanosine + Inorganic triphosphate | cytosol | - | WP_036655609.1 | -
RNDR1: Ribonucleoside-diphosphate reductase (ADP) | ADP + Reduced thioredoxin => DADP + H2O + Oxidized thioredoxin | cytosol | 1.17.4.1 | WP_023483303.1 or WP_077585217.1 or (WP_023483099.1 and WP_046655160.1) | -
DADK: Deoxyadenylate kinase | ATP + DAMP <=> ADP + DADP | cytosol | 2.7.4.3 | WP_023482680.1 or WP_024095374.1 | -
NDPK8: Nucleoside-diphosphate kinase (ATP:dADP) | ATP + DADP <=> ADP + DATP | cytosol | 2.7.4.6 | WP_036657899.1 | -
DATPHs: DATP amine hydrolysis (spontaneous) | DATP + H+ + H2O => DITP + Ammonium | cytosol | - | none (spontaneous) | -
NTPP10: Nucleoside triphosphate pyrophosphorylase (ditp) | DITP + H2O => DIMP + H+ + Diphosphate | cytosol | 3.6.1.66 | WP_023482230.1 or WP_023484299.1 | -
NTD12: 5'-nucleotidase (dIMP) | DIMP + H2O => Deoxyinosine + Phosphate | cytosol | - | - | -
NTPP5: Nucleoside triphosphate pyrophosphorylase (datp) | DATP + H2O => DAMP + H+ + Diphosphate | cytosol | 3.6.1.19 | WP_023482230.1 | -
NTD6: 5'-nucleotidase (dAMP) | DAMP + H2O => Deoxyadenosine + Phosphate | cytosol | 3.1.3.89 | WP_023484380.1 | -
RNDR2: Ribonucleoside-diphosphate reductase (GDP) | GDP + Reduced thioredoxin => DGDP + H2O + Oxidized thioredoxin | cytosol | 1.17.4.1 | WP_023483303.1 or WP_077585217.1 or (WP_023483099.1 and WP_046655160.1) | -
DGK1: Deoxyguanylate kinase (dGMP:ATP) | ATP + DGMP <=> ADP + DGDP | cytosol | 2.7.4.8 | WP_023483567.1 or WP_036658764.1 | -
NDPK5: Nucleoside-diphosphate kinase (ATP:dGDP) | ATP + DGDP <=> ADP + DGTP | cytosol | 2.7.4.6 | WP_036657899.1 | -
NTPP1: Nucleoside triphosphate pyrophosphorylase (dgtp) | DGTP + H2O => DGMP + H+ + Diphosphate | cytosol | 3.6.1.19 | WP_023482230.1 or WP_023483522.1 | -
NTD8: 5'-nucleotidase (dGMP) | DGMP + H2O => Deoxyguanosine + Phosphate | cytosol | 3.1.3.89 | WP_023484380.1 | -
NTPTP1: Nucleoside triphosphate tripolyhydrolase | DGTP + H2O => Deoxyguanosine + Inorganic triphosphate | cytosol | 3.1.5.1 | WP_036655609.1 | -
RNDR4: Ribonucleoside-diphosphate reductase (UDP) | Reduced thioredoxin + UDP => DUDP + H2O + Oxidized thioredoxin | cytosol | 1.17.4.1 | WP_023483303.1 or WP_077585217.1 or (WP_023483099.1 and WP_046655160.1) | -

Genes: WP_024095374.1, WP_023483567.1, WP_023482777.1, WP_023483685.1, WP_023482548.1, WP_036657884.1, WP_023482680.1, WP_036658764.1, WP_023483783.1, WP_023484788.1, WP_024093255.1, WP_036657447.1, WP_051428117.1, WP_023482261.1, WP_036655837.1, WP_036656058.1, WP_036654045.1, WP_077585238.1, WP_024095437.1, WP_036655611.1, WP_036657899.1, WP_023483869.1, WP_023484143.1, WP_023484380.1, WP_023482997.1, WP_023482230.1, WP_023483522.1, WP_023484299.1, WP_077584962.1, WP_036655609.1, WP_023484445.1, WP_077585293.1, WP_023483303.1, WP_077585217.1, WP_023483099.1, WP_046655160.1, WP_023482583.1, WP_023484891.1, WP_024094262.1, WP_023484046.1, WP_023485568.1, WP_023485063.1